Organism: Amborella trichopoda
Source: MapMan bin assignment (PLAZA 5.0)

Genes assigned to this bin (4):
ATR0618G069, ATR0745G011, ATR0561G039, ATR0665G213

MapMan bin: Lipid metabolism > lipid degradation > phospholipase activities > phospholipase C activities > phospholipase C (nPLC)
Identifier: 5.7.2.3.1
Parent bin: Lipid metabolism > lipid degradation > phospholipase activities > phospholipase C activities
